Gut microbiome atlas model msp_0851: genome-scale metabolic model of unclassified Clostridiales Family XIII. Incertae Sedis (metagenomic species pangenome msp_0851)
An automatically built model of a metagenomic species pangenome from the Human Gut Microbiome Atlas. It has no gene rules.

The model has 1465 reactions, 1438 metabolites and 0 genes. Metabolites by compartment: cytosol 1298, boundary 139, extracellularC 1.
The model file names no subsystems; reactions are grouped by the subsystem or pathway that their identifiers have in BiGG, VMH, KEGG or MetaCyc, so a group may be only a fragment of its pathway.

Subsystems (reactions, genes):
- Reactions with no subsystem: 430, 0
- Transport: 150, 0
- Exchange and demand reactions: 131, 0
- Purine metabolism: 59, 0
- Fatty acid biosynthesis: 48, 0
- Pyrimidine metabolism: 46, 0
- Cysteine and methionine metabolism: 26, 0
- Arginine and proline metabolism: 25, 0
- Glycine, serine and threonine metabolism: 21, 0
- Phenylalanine, tyrosine and tryptophan biosynthesis: 18, 0
- Aminoacyl-tRNA biosynthesis: 18, 0
- Alanine, aspartate and glutamate metabolism: 16, 0
- One carbon pool by folate: 16, 0
- Terpenoid backbone biosynthesis: 16, 0
- Glycolysis / Gluconeogenesis: 15, 0
- Nicotinate and nicotinamide metabolism: 15, 0
- Pentose phosphate pathway: 15, 0
- Pantothenate and CoA biosynthesis: 14, 0
- Porphyrin and chlorophyll metabolism: 14, 0
- Galactose metabolism: 14, 0
- Lysine biosynthesis: 13, 0
- Valine, leucine and isoleucine biosynthesis: 12, 0
- Glyoxylate and dicarboxylate metabolism: 11, 0
- Amino sugar and nucleotide sugar metabolism: 11, 0
- Pyruvate metabolism: 11, 0
- Thiamine metabolism: 11, 0
- Glycerophospholipid metabolism: 11, 0
- Glycerolipid metabolism: 11, 0
- Histidine metabolism: 11, 0
- Riboflavin metabolism: 10, 0
- Pentose and glucuronate interconversions: 10, 0
- Propanoate metabolism: 10, 0
- Butanoate metabolism: 10, 0
- Drug metabolism - other enzymes: 10, 0
- Tryptophan metabolism: 9, 0
- Ubiquinone and other terpenoid-quinone biosynthesis: 9, 0
- Peptidoglycan biosynthesis: 8, 0
- Phenylalanine metabolism: 7, 0
- Citrate cycle (TCA cycle): 7, 0
- Methane metabolism: 6, 0
- Valine, leucine and isoleucine degradation: 6, 0
- Benzoate degradation: 5, 0
- Starch and sucrose metabolism: 5, 0
- Fatty Acid Degradation: 5, 0
- Glutathione metabolism: 5, 0
- Lysine degradation: 5, 0
- Fructose and mannose metabolism: 5, 0
- Cyanoamino acid metabolism: 5, 0
- Chloroalkane and chloroalkene degradation: 5, 0
- Nitrogen metabolism: 4, 0
- Vitamin B6 metabolism: 4, 0
- Tropane, piperidine and pyridine alkaloid biosynthesis: 4, 0
- Sulfur metabolism: 4, 0
- Selenocompound metabolism: 4, 0
- Carbon fixation in photosynthetic organisms: 3, 0
- Taurine and hypotaurine metabolism: 3, 0
- D-Glutamine and D-glutamate metabolism: 3, 0
- Streptomycin biosynthesis: 3, 0
- D-Alanine metabolism: 3, 0
- beta-Alanine metabolism: 3, 0
- Ascorbate and aldarate metabolism: 3, 0
- Sphingolipid metabolism: 3, 0
- alpha-Linolenic acid metabolism: 3, 0
- Nitrotoluene degradation: 3, 0
- Folate biosynthesis: 2, 0
- Biotin metabolism: 2, 0
- Inositol phosphate metabolism: 2, 0
- Synthesis and degradation of ketone bodies: 2, 0
- L-idonate degradation: 2, 0
- Tyrosine metabolism: 2, 0
- Lipopolysaccharide biosynthesis: 2, 0
- Phenylpropanoid biosynthesis: 2, 0
- Aminobenzoate degradation: 2, 0
- Styrene degradation: 2, 0
- Naphthalene degradation: 2, 0
- superpathway of fatty acid biosynthesis II (plant): 2, 0
- (aminomethyl)phosphonate degradation: 1, 0
- pyruvate fermentation to acetate and lactate I: 1, 0
- S-methyl-5-thio-alpha-D-ribose 1-phosphate degradation II: 1, 0
- Phosphonate and phosphinate metabolism: 1, 0
- Fatty acid elongation: 1, 0
- superpathway of (Kdo)2-lipid A biosynthesis: 1, 0
- succinoglycan biosynthesis: 1, 0
- sedoheptulose bisphosphate bypass: 1, 0
- L-lysine biosynthesis I: 1, 0
- C5-Branched dibasic acid metabolism: 1, 0
- methylglyoxal degradation VI: 1, 0
- superpathway of seleno-compound metabolism: 1, 0
- D-Arginine and D-ornithine metabolism: 1, 0
- lactose degradation II: 1, 0
- Chlorocyclohexane and chlorobenzene degradation: 1, 0
- acetyl-CoA fermentation to butanoate II: 1, 0
- Butirosin and neomycin biosynthesis: 1, 0
- Limonene and pinene degradation: 1, 0
- Biosynthesis of ansamycins: 1, 0
- Metabolism of xenobiotics by cytochrome P450: 1, 0
- oxalate degradation II: 1, 0
- superpathway of L-arginine and L-ornithine degradation: 1, 0
- long-chain fatty acid activation: 1, 0
- N-Glycan biosynthesis: 1, 0
- Ether lipid metabolism: 1, 0
- Glycosphingolipid biosynthesis - ganglio series: 1, 0
- Penicillin and cephalosporin biosynthesis: 1, 0
- UREA CYCLE: 1, 0
- vancomycin resistance I: 1, 0
- Biosynthesis of unsaturated fatty acids: 1, 0
- enterobacterial common antigen biosynthesis: 1, 0
- palmitate biosynthesis I (animals and fungi): 1, 0
- superpathway of branched chain amino acid biosynthesis: 1, 0
- spermine and spermidine degradation I: 1, 0
- superpathway of phospholipid biosynthesis I (bacteria): 1, 0
- Flavone and flavonol biosynthesis: 1, 0
- sulfide oxidation III (persulfide dioxygenase): 1, 0
- ketogluconate metabolism: 1, 0
- ATP biosynthesis: 1, 0
- L-leucine degradation I: 1, 0

Biomass reaction Biomass_Bacteria: 54.613 H2O + 59.98 ATP + 0.001787 NAD + 4.5e-05 NADH + 0.000335 NADPH + 0.000112 NADP + 0.000168 CoA + 0.01128 NH3 + 0.000223 FAD + 0.000223 Pyridoxal phosphate + 0.000223 S-Adenosyl-L-methionine + 0.000279 Acetyl-CoA + 0.2557 L-Glutamate + 0.000223 Heme + 0.003008 Mn2+ + 0.5953 Glycine + 0.003008 Zn2+ + 0.4991 L-Alanine + 0.2091 GTP + 0.3334 L-Lysine + 0.2342 L-Aspartate + 0.000223 GSH + 0.00376 Sulfate + 0.2874 L-Arginine + 0.1298 CTP + 0.2557 L-Glutamine + 0.2097 L-Serine + 0.000223 TPP + 0.003008 Cu2+ + 0.1493 L-Methionine + 0.1401 UTP + 0.004512 Ca2+ + 0.05523 L-Tryptophan + 0.18 L-Phenylalanine + 0.134 L-Tyrosine + 3.1e-05 Malonyl-CoA + 9.8e-05 Succinyl-CoA + 0.08899 L-Cysteine + 0.000223 Tetrahydrofolate + 0.004512 Cl- + 0.4378 L-Leucine + 0.02481 dATP + 0.03327 Putrescine + 0.0921 L-Histidine + 0.000223 5-10-Methylenetetrahydrofolate + 0.2148 L-Proline + 0.2342 L-Asparagine + 0.003008 Co2+ + 0.4119 L-Valine + 0.2465 L-Threonine + 0.000223 10-Formyltetrahydrofolate + 0.000223 Chorismate + 0.000223 Riboflavin + 0.02561 dGTP + 0.007519 Mg + 0.006744 Spermidine + 0.2823 L-Isoleucine + 0.000223 5-Methyltetrahydrofolate + 0.02561 dCTP + 0.02481 TTP + 0.000223 Siroheme + 5.5e-05 Bactoprenyl diphosphate + 0.006767 Fe2+ + 0.006767 fe3 + 0.001345 two linked disacharide tripeptide murein units (uncrosslinked, middle of chain) + 0.000605 two disacharide linked murein units, tripeptide crosslinked tetrapeptide (A2pm->D-ala) (middle of chain) + 0.005381 two linked disacharide tetrapeptide murein units (uncrosslinked, middle of chain) + 0.005448 two disacharide linked murein units, tetrapeptide corsslinked tetrapeptide (A2pm->D-ala) (middle of chain) + 0.000673 three disacharide linked murein units (tetrapeptide crosslinked tetrapeptide (A2pm->D-ala) & tetrapeptide corsslinked tetrapeptide (A2pm->D-ala)) (middle of chain) => 59.81 ADP + 58.8062 Phosphate + 0.7498 PPi + 59.81 H+ + Biomass